1,6-anhydro-N-acetylmuramate degradation in Kluyvera georgiana ATCC 51603

Class: Amino-sugar metabolism. Proteins placed by automatic annotation (unreviewed entries).

Member: anhydro-N-acetylmuramic acid kinase (EC 2.7.1.170). Genes: anmK (M989_02477, A0A1B7JX97)
  1,6-anhydro-N-acetyl-beta-muramate + ATP + H2O = N-acetyl-D-muramate 6-phosphate + ADP + H(+) [RHEA:24952]
Member: N-acetylmuramic acid 6-phosphate etherase (EC 4.2.1.126). Genes: murQ (M989_00205, A0A1B7K7X0)
  N-acetyl-D-muramate 6-phosphate + H2O = N-acetyl-D-glucosamine 6-phosphate + (R)-lactate [RHEA:26410]
